Pathway: Nicotinate and nicotinamide metabolism - Ruegeria pomeroyi
KEGG pathway sil00760
Organism: Ruegeria pomeroyi (Prokaryotes > Bacteria > Alphaproteobacteria > Ruegeria)
Genes are placed on KEGG's reference pathway by orthology. The organism may not use every step.
Class: Metabolism > Metabolism of cofactors and vitamins

NAD biosynthesis, aspartate => quinolinate => NAD (module M00115, complete in this genome)
Step 1: L-Aspartate => Iminoaspartate. L-Aspartate + Oxygen <=> Iminoaspartate + Hydrogen peroxide (R00481, EC 1.4.3.16). Catalysed by L-aspartate oxidase: SPO3244. Alternatively: L-Aspartate + NAD+ <=> Iminoaspartate + NADH + H+ (R07410, EC 1.4.1.21). Catalysed by aspartate dehydrogenase: SPO2880. Alternatively: L-Aspartate + NADP+ <=> Iminoaspartate + NADPH + H+ (R07407, EC 1.4.1.21). Catalysed by aspartate dehydrogenase: SPO2880.
Step 2: Iminoaspartate => Quinolinate. Quinolinate + 2 H2O + Orthophosphate <=> Iminoaspartate + Glycerone phosphate (R04292, EC 2.5.1.72). Catalysed by quinolinate synthase: nadA (SPO3243).
Step 3: Quinolinate => Nicotinate D-ribonucleotide. Nicotinate D-ribonucleotide + Diphosphate + CO2 <=> Quinolinate + 5-Phospho-alpha-D-ribose 1-diphosphate (R03348, EC 2.4.2.19). Catalysed by nicotinate-nucleotide pyrophosphorylase (carboxylating): nadC (SPO3245).
Step 4: Nicotinate D-ribonucleotide <=> Deamino-NAD+. ATP + Nicotinate D-ribonucleotide <=> Diphosphate + Deamino-NAD+ (R03005, EC 2.7.7.18). Catalysed by nicotinate-nucleotide adenylyltransferase: nadD (SPO0449).
Step 5: Deamino-NAD+ => NAD+. ATP + Deamino-NAD+ + Ammonia <=> AMP + Diphosphate + NAD+ (R00189, EC 6.3.1.5). Catalysed by NAD+ synthase: nadE (SPO0426).

Further reactions
* Maleic acid <=> Fumarate (R01087, EC 5.2.1.1). Catalysed by maleate isomerase: eutA (SPO1143), SPO1698, SPO2437, SPO2450, SPOA0117.
* Succinate semialdehyde => Succinate. Succinate semialdehyde + NAD+ + H2O <=> Succinate + NADH + H+ (R00713, EC 1.2.1.16). Catalysed by succinate-semialdehyde dehydrogenase / glutarate-semialdehyde dehydrogenase: gabD-2 (SPO3328), gabD-3 (SPOA0275).
* Succinate semialdehyde => Succinate. Succinate semialdehyde + NADP+ + H2O <=> Succinate + NADPH + H+ (R00714, EC 1.2.1.16, 1.2.1.79). Catalysed by succinate-semialdehyde dehydrogenase / glutarate-semialdehyde dehydrogenase: gabD-2, gabD-3.
* 6-Hydroxynicotinate => 6-Oxo-1,4,5,6-tetrahydronicotinate. 6-Hydroxynicotinate + Reduced ferredoxin <=> 6-Oxo-1,4,5,6-tetrahydronicotinate + Oxidized ferredoxin (R03164, EC 1.3.7.1). Catalysed by 6-hydroxynicotinate reductase: SPO0829.
* 6-Oxo-1,4,5,6-tetrahydronicotinate => 2-Formylglutarate. 6-Oxo-1,4,5,6-tetrahydronicotinate + 2 H2O <=> 2-Formylglutarate + Ammonia (R07984, EC 3.5.2.18). Catalysed by enamidase: SPO0819.
* Nicotinate D-ribonucleotide <=> Nicotinate. Nicotinate D-ribonucleotide + Diphosphate + ADP + Orthophosphate <=> Nicotinate + 5-Phospho-alpha-D-ribose 1-diphosphate + ATP + H2O + H+ (R01724, EC 6.3.4.21). Catalysed by nicotinate phosphoribosyltransferase: pncB (SPO0095).
* Nicotinate D-ribonucleotide => Nicotinate D-ribonucleoside. Nicotinate D-ribonucleotide + H2O <=> Nicotinate D-ribonucleoside + Orthophosphate (R03346, EC 3.1.3.5). Catalysed by 5'/3'-nucleotidase: surE (SPO2688); 5'-nucleotidase / UDP-sugar diphosphatase: SPO2904.
* Nicotinate D-ribonucleoside <=> Nicotinate. Nicotinate D-ribonucleoside + Orthophosphate <=> Nicotinate + alpha-D-Ribose 1-phosphate + H+ (R02295, EC 2.4.2.1). Catalysed by purine-nucleoside phosphorylase: deoD (SPO0366).
* Deamino-NAD+ => Nicotinate D-ribonucleotide. Deamino-NAD+ + H2O <=> AMP + Nicotinate D-ribonucleotide (R03004, EC 3.6.1.22, 3.6.1.9). Catalysed by NAD+ diphosphatase: SPO3541; nucleoside triphosphate diphosphatase: SPO2469.
* Nicotinamide => Nicotinate. Nicotinamide + H2O <=> Nicotinate + Ammonia (R01268, EC 3.5.1.19). Catalysed by nicotinamidase/pyrazinamidase: pncA (SPO0093).
* NAD+ => Nicotinamide D-ribonucleotide. NAD+ + H2O <=> AMP + Nicotinamide D-ribonucleotide (R00103, EC 3.6.1.22, 3.6.1.9). Catalysed by NAD+ diphosphatase: SPO3541; nucleoside triphosphate diphosphatase: SPO2469.
* Nicotinamide D-ribonucleotide <=> NAD+. ATP + Nicotinamide D-ribonucleotide <=> Diphosphate + NAD+ (R00137, EC 2.7.7.18). Catalysed by nicotinate-nucleotide adenylyltransferase: nadD.
* NAD+ => NADP+. ATP + NAD+ <=> ADP + NADP+ (R00104, EC 2.7.1.23). Catalysed by NAD+ kinase: SPO2939.
* NAD+ <=> NADP+. NADPH + NAD+ <=> NADP+ + NADH (R00112, EC 1.6.1.1). Catalysed by NAD(P) transhydrogenase: sthA (SPO3828).
* NAD+ => Nicotinamide. NAD+ + Histone N6-acetyl-L-lysine + H2O <=> Nicotinamide + Histone-L-lysine + O-Acetyl-ADP-ribose + H+ (R10633, EC 2.3.1.286). Catalysed by NAD-dependent protein deacetylase/lipoamidase: SPO0978.
* NAD+ => Nicotinamide. NAD+ + Protein N6-acetyl-L-lysine + H2O <=> Nicotinamide + Protein lysine + O-Acetyl-ADP-ribose + H+ (R10634, EC 2.3.1.286). Catalysed by NAD-dependent protein deacetylase/lipoamidase: SPO0978.
* NAD+ <=> NADP+. NADPH + NAD+ + H+ <=> NADP+ + NADH + H+ (R13176, EC 7.1.1.1). Catalysed by proton-translocating NAD(P)+ transhydrogenase subunit alpha: pntA (SPO2820); proton-translocating NAD(P)+ transhydrogenase subunit beta: pntB (SPO2819).
* Nicotinamide D-ribonucleotide => Nicotinate D-ribonucleotide. Nicotinamide D-ribonucleotide + H2O <=> Nicotinate D-ribonucleotide + Ammonia (R02322, EC 3.5.1.42). Catalysed by nicotinamide-nucleotide amidase: SPO2092.
* Nicotinamide D-ribonucleotide => Nicotinamide-beta-riboside. Nicotinamide D-ribonucleotide + H2O <=> Nicotinamide-beta-riboside + Orthophosphate (R02323, EC 3.1.3.5). Catalysed by 5'/3'-nucleotidase: surE; 5'-nucleotidase / UDP-sugar diphosphatase: SPO2904.
* Nicotinamide-beta-riboside <=> Nicotinamide. Nicotinamide-beta-riboside + Orthophosphate <=> Nicotinamide + alpha-D-Ribose 1-phosphate (R02294, EC 2.4.2.1). Catalysed by purine-nucleoside phosphorylase: deoD.

Compounds on the reference map, across all species
NAD+; NADP+; Pyruvate; Succinate; L-Aspartate; Glycerone phosphate; Fumarate; Nicotinamide; Propanoate; Succinate semialdehyde; Nicotinate; 4-Aminobutanoate; Nicotinamide D-ribonucleotide; Nicotine; Deamino-NAD+; 2,3-Dimethylmaleate; 6-Hydroxynicotinate; (S)-6-Hydroxynicotine; 2,5-Dihydroxypyridine; Nicotinate D-ribonucleotide; 6-Hydroxypseudooxynicotine; Maleic acid; Maleamate; Methylitaconate; 1-Methylnicotinamide; 2-Methyleneglutarate; (R)-6-Hydroxynicotine; 2,6-Dihydroxypyridine; Nicotinamide-beta-riboside; 2,3,6-Trihydroxypyridine; (2R,3S)-2,3-Dimethylmalate; Quinolinate; 6-Oxo-1,4,5,6-tetrahydronicotinate; Nicotinurate; Iminoaspartate; Nicotinate D-ribonucleoside; N1-Methyl-2-pyridone-5-carboxamide; N1-Methyl-4-pyridone-5-carboxamide; 1-Methylpyrrolinium; 2,6-Dihydroxynicotinate; 2,6-Dihydroxypseudooxynicotine; 4-Methylaminobutyrate; 2,6-Dihydroxy-N-methylmyosmine; Blue pigment; 2-Formylglutarate; (R)-Nicotine; (S)-2-(Hydroxymethyl)glutarate; N-Formylmaleamic acid; 4-Oxo-1-(3-pyridyl)-1-butanone; 3-Succinoylpyridine; 6-Hydroxy-3-succinoylpyridine; Pseudooxynicotine; 3,3'-Bipyridine-2,2',5,5',6,6'-hexol; 5-(N-Methyl-4,5-dihydro-1H-pyrrol-2-yl)pyridin-2-ol; N-Methylmyosmine

Modules complete in this genome
* NAD biosynthesis, aspartate => quinolinate => NAD (M00115)

Related pathways
* Citrate cycle (TCA cycle); Alanine, aspartate and glutamate metabolism; Tryptophan metabolism; Pyruvate metabolism; C5-Branched dibasic acid metabolism
